Organism: Chitinophaga niastensis. Proteins placed by automatic annotation (unreviewed entries).

Sub-pathway: pyridoxal 5'-phosphate from pyridoxine 5'-phosphate
Step 1 of 1: pyridoxal 5'-phosphate synthase (EC 1.4.3.5). Genes: pdxH (CLV51_101483, A0A2P8HSG7)
  pyridoxine 5'-phosphate + O2 = pyridoxal 5'-phosphate + H2O2 [RHEA:15149]
  pyridoxamine 5'-phosphate + O2 + H2O = pyridoxal 5'-phosphate + H2O2 + NH4(+) [RHEA:15817]

Pathway: pyridoxal 5'-phosphate salvage (cofactor metabolism) in Chitinophaga niastensis.
